Class B/2 (Secretin family receptors)

Organism: Sus scrofa
Source: Reactome R-SSC-373080

Inferred computationally, by protein orthology, from the curated human pathway; names of forms and residue numbers follow that pathway's proteins.

PMID: 11790261

Part of: GPCR ligand binding
Sub-pathways:
- Glucagon-type ligand receptors
- Calcitonin-like ligand receptors

Steps (the source gives no order):

1. EGF-TM7 receptors bind chondroitin sulphate
Inputs: EGF-7TMs [plasma membrane] + CHS [extracellular region]
Outputs: EGF-7TMs:CHS [plasma membrane]
Where:
  EGF-7TMs = any of LOC100516957, ADGRE5, ADGRE1, ADGRE3
  CHS = chondroitin sulfate
  EGF-7TMs:CHS = complex of EGF-7TMs, CHS
PMID: 15498814, 12829604, 14647991

2. CRHR2-2 binds CRH,UCN,UCN2,UCN3
Inputs: CRH,UCN,UCN2,UCN3 [extracellular region] + CRHR2-1 [plasma membrane]
Outputs: CRHR2-2:CRH,UCN,UCN2,UCN3 [plasma membrane]
Where:
  CRH,UCN,UCN2,UCN3 = any of UCN(83-122), CRH, UCN2
  CRHR2-2:CRH,UCN,UCN2,UCN3 = complex of CRH,UCN,UCN2,UCN3, CRHR2-1
PMID: 20966082

3. CD97 binds CD55
Inputs: ADGRE5 [plasma membrane] + CD55 [extracellular region]
Outputs: CD55:CD97 [plasma membrane]
Where:
  CD55:CD97 = complex of ADGRE5, CD55
PMID: 9064337, 11297558, 12196118

4. CRHR1,CRHR2-1 binds CRH,UCN
Inputs: CRHR1, CRHR2-1 [plasma membrane] + CRH,UCN [extracellular region]
Outputs: CRHR1,CRHR2-1:CRH,UCN [plasma membrane]
Where:
  CRHR1, CRHR2-1 = any of CRHR1, CRHR2-1
  CRH,UCN = any of UCN(83-122), CRH
  CRHR1,CRHR2-1:CRH,UCN = complex of CRHR1, CRHR2-1, CRH,UCN
PMID: 8612563, 20966082, 18801728

5. Parathyroid hormone receptor can bind parathyroid hormone
Inputs: PTH2R [plasma membrane] + PTH1R,PTH2R ligands [extracellular region]
Outputs: PTH1R,PTH2R:PTH1R,PTH2R ligands [plasma membrane]
Where:
  PTH1R,PTH2R ligands = any of PTH, PTHLH, PTH2(62-100)
  PTH1R,PTH2R:PTH1R,PTH2R ligands = complex of PTH2R, PTH1R,PTH2R ligands
PMID: 12559132, 8732687, 12098667, 8082781, 8386612, 6950381, 8770894, 3616618, 7797535, 8397094

6. CRHBP binds CRH
Inputs: CRH + CRHBP
Outputs: CRHBP:CRH
Compartment: extracellular region
Where:
  CRHBP:CRH = complex of CRH, CRHBP
PMID: 8557170, 8198617

Participating genes (sub-pathways included) (36): 10694, 9208, ADCYAP1, ADCYAP1R1, ADGRE1, ADGRE3, ADGRE5, ADM, ADM2, CALCB, CALCRL, CD55, CRH, CRHBP, CRHR1, CRHR2, GCG, GCGR, GHRH, GHRHR, GIP, GIPR, GLP2R, HWT, LOC100516957, PTH, PTH2, PTH2R, PTHLH, RAMP2, RAMP3, UCN, UCN2, VIP, VIPR1, VIPR2